# Thiamine metabolism - Danio aesculapii (panther danio)
KEGG pathway daes00730
Organism: Danio aesculapii (panther danio) (Eukaryotes > Animals > Fishes > Cypriniformes)
Projected from a reference pathway through KEGG orthologs, so not all of it need apply to this organism.
Only part of this genome's gene assignments is listed here.
Class: Metabolism > Metabolism of cofactors and vitamins

Reactions
* Thiamin monophosphate => Thiamine. Thiamin monophosphate + H2O <=> Thiamine + Orthophosphate (R02135, EC 3.1.3.1). Catalysed by alkaline phosphatase: alpi.1 (130215432), alpi.2 (130215433), alpl (130236969).
* Thiamine => Thiamin diphosphate. ATP + Thiamine <=> AMP + Thiamin diphosphate (R00619, EC 2.7.6.2). Catalysed by thiamine pyrophosphokinase: tpk1 (130218438).
* Thiamin triphosphate => Thiamin diphosphate. Thiamin triphosphate + H2O <=> Thiamin diphosphate + Orthophosphate (R00618, EC 3.6.1.28). Catalysed by thiamine-triphosphatase: thtpa (130218498).
* [Enzyme]-cysteine + L-Cysteine => [Enzyme]-S-sulfanylcysteine. [Enzyme]-cysteine + L-Cysteine <=> [Enzyme]-S-sulfanylcysteine + L-Alanine (R07460, EC 2.8.1.7). Catalysed by cysteine desulfurase: nfs1 (130237664).
